Organism: Aggregatimonas sangjinii. Proteins placed by automatic annotation (unreviewed entries).

Sub-pathway: phenylpyruvate from prephenate
Step 1 of 1: prephenate dehydratase (EC 4.2.1.51). Genes: FGM00_02360 (A0A5B7SKG9)
  prephenate + H(+) = 3-phenylpyruvate + CO2 + H2O [RHEA:21648]

Pathway: L-phenylalanine biosynthesis (amino-acid biosynthesis) in Aggregatimonas sangjinii.
